Fatty acid elongation in Shewanella sp. (strain ANA-3)
Subsystem of Path2Models BMID000000141152, a genome-scale metabolic model of Shewanella sp. (strain ANA-3). It holds 25 reactions and 12 genes.
The model assigns no subsystems; reactions are grouped by the KEGG pathway of their KEGG reaction, so a group may be only a fragment of its pathway. Arrows are two-way because the pipeline did not curate directions.

1. butanoyl-CoA:acetyl-CoA C-butanoyltransferase (MNXR343_i), EC 2.3.1.155, 2.3.1.16, 2.3.1.9
   CoA + 3-oxohexanoyl-CoA <=> acetyl-CoA(4-) + butanoyl-CoA  (intracellular)
   Genes: Shewana3_2771 or Shewana3_0023 or Shewana3_1460

2. Hexanoyl-CoA:acetyl-CoA C-acyltransferase (MNXR344_i), EC 2.3.1.155, 2.3.1.16, 2.3.1.9
   CoA + 3-oxooctanoyl-CoA <=> acetyl-CoA(4-) + hexanoyl-CoA  (intracellular)
   Genes: Shewana3_0023 or Shewana3_1460

3. Octanoyl-CoA:acetyl-CoA C-acyltransferase (MNXR345_i), EC 2.3.1.155, 2.3.1.16, 2.3.1.9
   CoA + 3-oxodecanoyl-CoA <=> acetyl-CoA(4-) + octanoyl-CoA(4-)  (intracellular)
   Genes: Shewana3_0023 or Shewana3_1460

4. Decanoyl-CoA:acetyl-CoA C-acyltransferase (MNXR346_i), EC 2.3.1.155, 2.3.1.16, 2.3.1.9
   CoA + 3-oxolauroyl-CoA <=> acetyl-CoA(4-) + decanoyl-CoA  (intracellular)
   Genes: Shewana3_0023 or Shewana3_1460

5. Lauroyl-CoA:acetyl-CoA C-acyltransferase (MNXR347_i), EC 2.3.1.155, 2.3.1.16, 2.3.1.9
   CoA + 3-oxotetradecanoyl-CoA <=> acetyl-CoA(4-) + lauroyl-CoA(4-)  (intracellular)
   Genes: Shewana3_0023 or Shewana3_1460

6. myristoyl-CoA:acetylCoA C-myristoyltransferase (MNXR348_i), EC 2.3.1.155, 2.3.1.16, 2.3.1.9
   CoA + 3-oxopalmitoyl-CoA(4-) <=> acetyl-CoA(4-) + myristoyl-CoA(4-)  (intracellular)
   Genes: Shewana3_0023 or Shewana3_1460

7. trans-Tetradec-2-enoyl-CoA reductase (MNXR15513_i), EC 1.3.1.38, 1.3.1.8
   H(+) + NADPH + trans-tetradec-2-enoyl-CoA <=> myristoyl-CoA(4-) + NADP(+)  (intracellular)
   Genes: Shewana3_2323

8. hexadecanoyl-CoA:NADP+ trans-2-oxidoreductase (MNXR14765_i), EC 1.3.1.38, 1.3.1.8
   H(+) + (E)-hexadec-2-enoyl-CoA + NADPH <=> NADP(+) + palmitoyl-CoA  (intracellular)
   Genes: Shewana3_2323

9. trans-Dodec-2-enoyl-CoA reductase (MNXR15466_i), EC 1.3.1.38, 1.3.1.8
   H(+) + NADPH + trans-dodec-2-enoyl-CoA(4-) <=> lauroyl-CoA(4-) + NADP(+)  (intracellular)
   Genes: Shewana3_2323

10. trans-Dec-2-enoyl-CoA reductase (MNXR15771_i), EC 1.3.1.38, 1.3.1.8
   H(+) + trans-dec-2-enoyl-CoA + NADPH <=> decanoyl-CoA + NADP(+)  (intracellular)
   Genes: Shewana3_2323

11. trans-Oct-2-enoyl-CoA reductase (MNXR11079_i), EC 1.3.1.38, 1.3.1.8
   H(+) + NADPH + trans-oct-2-enoyl-CoA <=> octanoyl-CoA(4-) + NADP(+)  (intracellular)
   Genes: Shewana3_2323

12. trans-Hex-2-enoyl-CoA reductase (MNXR11078_i), EC 1.3.1.38, 1.3.1.8
   H(+) + NADPH + trans-hex-2-enoyl-CoA <=> NADP(+) + hexanoyl-CoA  (intracellular)
   Genes: Shewana3_2323

13. Palmitoyl-CoA hydrolase (MNXR1988_i), EC 3.1.2.2, 3.1.2.22
   H2O + palmitoyl-CoA <=> H(+) + palmitate + CoA  (intracellular)
   Genes: Shewana3_1688 or Shewana3_1537 or Shewana3_0080 or Shewana3_2386 or Shewana3_3231

14. (S)-hydroxyhexanoyl-CoA:NAD+ oxidoreductase (MNXR2901_i), EC 1.1.1.211, 1.1.1.35
   H(+) + NADH(2-) + 3-oxohexanoyl-CoA <=> (S)-3-hydroxyhexanoyl-CoA + NAD(+)  (intracellular)
   Genes: Shewana3_0024 or Shewana3_1461

15. (S)-Hydroxyhexanoyl-CoA hydro-lyase (MNXR1866_i), EC 4.2.1.-, 4.2.1.17, 4.2.1.74
   H2O + trans-hex-2-enoyl-CoA <=> (S)-3-hydroxyhexanoyl-CoA  (intracellular)
   Genes: Shewana3_0024 or Shewana3_1461

16. (S)-hydroxyoctanoyl-CoA:NAD+ oxidoreductase (MNXR2902_i), EC 1.1.1.211, 1.1.1.35
   H(+) + NADH(2-) + 3-oxooctanoyl-CoA <=> (S)-3-hydroxyoctanoyl-CoA + NAD(+)  (intracellular)
   Genes: Shewana3_0024 or Shewana3_1461

17. (S)-Hydroxyoctanoyl-CoA hydro-lyase (MNXR1867_i), EC 4.2.1.17, 4.2.1.74
   H2O + trans-oct-2-enoyl-CoA <=> (S)-3-hydroxyoctanoyl-CoA  (intracellular)
   Genes: Shewana3_0024 or Shewana3_1461

18. (S)-hydroxydecanoyl-CoA:NAD+ oxidoreductase (MNXR2903_i), EC 1.1.1.211, 1.1.1.35
   H(+) + NADH(2-) + 3-oxodecanoyl-CoA <=> (S)-3-hydroxydecanoyl-CoA + NAD(+)  (intracellular)
   Genes: Shewana3_0024 or Shewana3_1461

19. (S)-Hydroxydecanoyl-CoA hydro-lyase (MNXR1868_i), EC 4.2.1.17, 4.2.1.74
   H2O + trans-dec-2-enoyl-CoA <=> (S)-3-hydroxydecanoyl-CoA  (intracellular)
   Genes: Shewana3_0024 or Shewana3_1461 or MetaCyc_GJ9K_2872_MONOMER

20. (S)-3-hydroxydodecanoyl-CoA:NAD+ oxidoreductase (MNXR2904_i), EC 1.1.1.211, 1.1.1.35
   H(+) + NADH(2-) + 3-oxolauroyl-CoA <=> (S)-3-hydroxylauroyl-CoA + NAD(+)  (intracellular)
   Genes: Shewana3_0024 or Shewana3_1461

21. (S)-3-Hydroxydodecanoyl-CoA hydro-lyase (MNXR1869_i), EC 4.2.1.17, 4.2.1.74
   H2O + trans-dodec-2-enoyl-CoA(4-) <=> (S)-3-hydroxylauroyl-CoA  (intracellular)
   Genes: Shewana3_0024 or Shewana3_1461

22. (S)-3-Hydroxytetradecanoyl-CoA:NAD+ oxidoreductase (MNXR2905_i), EC 1.1.1.211, 1.1.1.35
   H(+) + NADH(2-) + 3-oxotetradecanoyl-CoA <=> (S)-3-hydroxytetradecanoyl-CoA + NAD(+)  (intracellular)
   Genes: Shewana3_0024 or Shewana3_1461

23. (S)-3-Hydroxytetradecanoyl-CoA hydro-lyase (MNXR1870_i), EC 4.2.1.17, 4.2.1.74
   H2O + trans-tetradec-2-enoyl-CoA <=> (S)-3-hydroxytetradecanoyl-CoA  (intracellular)
   Genes: Shewana3_0024 or Shewana3_1461

24. (S)-3-Hydroxyhexadecanoyl-CoA:NAD+ oxidoreductase (MNXR2906_i), EC 1.1.1.211, 1.1.1.35
   H(+) + NADH(2-) + 3-oxopalmitoyl-CoA(4-) <=> NAD(+) + (S)-3-hydroxypalmitoyl-CoA  (intracellular)
   Genes: Shewana3_0024 or Shewana3_1461

25. (S)-3-Hydroxyhexadecanoyl-CoA hydro-lyase (MNXR1871_i), EC 4.2.1.17, 4.2.1.74
   H2O + (E)-hexadec-2-enoyl-CoA <=> (S)-3-hydroxypalmitoyl-CoA  (intracellular)
   Genes: Shewana3_0024 or Shewana3_1461